Organism: Terracoccus luteus. Proteins placed by automatic annotation (unreviewed entries).

Member: tRNA (guanine(46)-N(7))-methyltransferase (EC 2.1.1.33). Genes: trmB (DFJ68_0461, A0A495XRC0)
  guanosine(46) in tRNA + S-adenosyl-L-methionine = N(7)-methylguanosine(46) in tRNA + S-adenosyl-L-homocysteine [RHEA:42708]

Pathway: N(7)-methylguanine-tRNA biosynthesis (trna modification) in Terracoccus luteus.
